MapMan bin: Cell cycle organisation > mitosis and meiosis > metaphase to anaphase transition > Anaphase-Promoting Complex/Cyclosome (APC/C)-dependent ubiquitination > E2 ubiquitin-conjugating protein
Species: Brachypodium distachyon
Database: MapMan bin assignment (PLAZA 5.0)
Identifier: 13.3.3.1.2
Parent bin: Cell cycle organisation > mitosis and meiosis > metaphase to anaphase transition > Anaphase-Promoting Complex/Cyclosome (APC/C)-dependent ubiquitination

Genes assigned to this bin (1):
- LOC100835833 (ubiquitin-conjugating enzyme E2 20)
